Organism: Marchantia polymorpha
Source: MapMan bin assignment (MapMan store resource 538)

Genes assigned to this bin (1):
- mapoly0006s0109

MapMan bin: Vesicle trafficking > multi-pathway trafficking regulation > target membrane fusion > SNARE membrane fusion complexes > Qc-type SNARE components > SFT12-group component
Identifier: 22.5.3.1.4.5
Parent bin: Vesicle trafficking > multi-pathway trafficking regulation > target membrane fusion > SNARE membrane fusion complexes > Qc-type SNARE components
